L-cysteine biosynthesis in Sulfuriferula multivorans

Class: Amino-acid biosynthesis. Proteins placed by automatic annotation (unreviewed entries).

Sub-pathway: L-cysteine from L-serine
Step 2 of 2: cysteine synthase (EC 2.5.1.47). Genes: SFMTTN_0811 (A0A401JBU2)
  O-acetyl-L-serine + hydrogen sulfide = L-cysteine + acetate [RHEA:14829]
